fatty acid beta-oxidation (peroxisome, yeast) in Saccharina japonica
Subsystem of 16bestgem Saccharina japonica, a genome-scale metabolic model of Saccharina japonica. It holds 3 reactions and 18 genes.

- a 2,3,4-saturated fatty acid + CoA + ATP → a 2,3,4-saturated fatty acyl CoA + diphosphate + AMP in the cytosol. 2,3,4-saturated fatty acyl-CoA synthetase, encoded by (SJ13972) or (SJ03650) or (SJ08690) or (SJ08692) or (SJ08690 and SJ08691 and SJ08692) or (SJ08691) or (SJ08690 and SJ08692) or (SJ05591).
- a 2,3,4-saturated fatty acyl CoA + dioxygen → a (2E)-2-enoyl-CoA + hydrogen peroxide in the cytosol. acyl-CoA oxidase (octadecanoyl-CoA), peroxisomal, encoded by (SJ21818) or (SJ03090) or (SJ07451) or (SJ13468 and SJ03090) or (SJ21817 and SJ21818) or (SJ17325) or (SJ07452 and SJ07451) or (SJ07452).
- a 2,3,4-saturated 3-oxoacyl-CoA + CoA → a 2,3,4-saturated fatty acyl CoA + acetyl-CoA in the cytosol. 2-methylacetoacetyl-CoA thiolase [misleading], encoded by (SJ21817 and SJ21818) or (SJ21390) or (SJ09371) or (SJ16470) or (SJ21818) or (SJ14898) or (SJ14478).

Genes: SJ13972, SJ03650, SJ08690, SJ08692, SJ08691, SJ05591, SJ21817, SJ21818, SJ21390, SJ09371, SJ16470, SJ14898, SJ14478, SJ03090, SJ07451, SJ13468, SJ17325, SJ07452